1737.6 (emmamglass/ProbioticsAndWomensHealth): Vitamin B6 metabolism
Organism: Paraclostridium tenue
6 reactions and 3 genes.
The model file names no subsystems; reactions are grouped by the subsystem or pathway that their identifiers have in BiGG, VMH, KEGG or MetaCyc, so a group may be only a fragment of its pathway.
Gene identifiers with a prefix, such as ths:TES1_0052, appear to be sequence matches in KEGG and can belong to other species.

1. O-Phospho-4-hydroxy-L-threonine phospho-lyase (adding water), EC 4.2.3.1
   4-(Phosphonooxy)-threonine + H2O => 4-Hydroxy-L-threonine + Phosphate  (cytosol)
   Genes: ths:TES1_0052

2. Rxnbwi-11.D, EC 2.7.1.35
   Pyridoxal + ATP <=> Pyridoxal phosphate + ADP + H+  (cytosol)
   Genes: psor:RSJ16_06920

3. 2.7.1.35 (Plastidal), EC 2.7.1.-
   Pyridoxol + ATP <=> Pyridoxine phosphate + ADP + H+  (cytosol)
   Genes: psor:RSJ16_06920

4. 2.7.1.35 (Plastidal)
   PM + ATP <=> Pyridoxamine phosphate + ADP + H+  (cytosol)
   Genes: psor:RSJ16_06920

5. NAD-dependent threonine 4-phosphate dehydrogenase, EC 1.1.1.262
   NAD + 4-(Phosphonooxy)-threonine <=> 2-Amino-3-oxo-4-phosphonooxybutyrate + NADH + H+  (cytosol)
   Genes: rhj:HZY79_12550

6. rxn05116
   H+ + 2-Amino-3-oxo-4-phosphonooxybutyrate => 3-Amino-2-oxopropyl phosphate + CO2  (cytosol)
   Genes: rhj:HZY79_12550